Organism: Homo sapiens

Predicted complexes listed under this subunit:
[this subunit], GOLGA8G [hu.MAP3]
[this subunit], GOLGA8F [hu.MAP3]

Subunit: GOLGA8J